Organism: Capsicum annuum
Source: MapMan bin assignment (PLAZA 5.0)

Genes assigned to this bin (35):
CAN.G100.37, CAN.G1045.5, CAN.G1045.6, CAN.G1063.2, CAN.G1178.3, CAN.G121.13, CAN.G129.16, CAN.G1298.13, CAN.G1298.14, CAN.G1298.21, CAN.G1298.22, CAN.G1336.6, CAN.G134.4, CAN.G1625.2, CAN.G1625.3, CAN.G1648.15, CAN.G1738.15, CAN.G1738.16, CAN.G1738.17, CAN.G1739.2, CAN.G1875.2, CAN.G201.48, CAN.G210.9, CAN.G219.12, CAN.G267.20,
CAN.G30.10, CAN.G363.28, CAN.G363.29, CAN.G413.6, CAN.G547.16, CAN.G547.18, CAN.G745.36, CAN.G8.28, CAN.G838.7, CAN.G939.8

MapMan bin: Protein translocation > chloroplast > inner envelope TIC translocation system > AAA-ATPase motor complex > regulatory component YCF2
Identifier: 23.1.3.4.2
Parent bin: Protein translocation > chloroplast > inner envelope TIC translocation system > AAA-ATPase motor complex
